Betaine biosynthesis via choline pathway in Mangrovibacter phragmitis

Class: Amine and polyamine biosynthesis. Proteins placed by automatic annotation (unreviewed entries).

Sub-pathway: betaine from betaine aldehyde
Step 1 of 1: betaine-aldehyde dehydrogenase (EC 1.2.1.8); choline dehydrogenase (EC 1.1.99.1). Genes: betA (A9B99_00710, A0A1B7L7E8)
  betaine aldehyde + NAD(+) + H2O = glycine betaine + NADH + 2 H(+) [RHEA:15305]
  choline + A = betaine aldehyde + AH2 [RHEA:17433]
Step 1 of 1: betaine-aldehyde dehydrogenase (EC 1.2.1.8). Genes: betB (A9B99_00715, A0A1B7L7I2)
  betaine aldehyde + NAD(+) + H2O = glycine betaine + NADH + 2 H(+) [RHEA:15305]
  betaine aldehyde + NADP(+) + H2O = glycine betaine + NADPH + 2 H(+) [RHEA:30067]

Not placed at a step:
Other members. Genes: betI (A9B99_00720, A0A1B7L7D1)
